Pyridoxine 5'-phosphate biosynthesis in Mycetomoellerius zeteki

Class: Cofactor biosynthesis. Proteins placed by automatic annotation (unreviewed entries).

Sub-pathway: pyridoxine 5'-phosphate from D-erythrose 4-phosphate
Step 3 of 5: phosphoserine transaminase (EC 2.6.1.52). Genes: ALC60_02818 (A0A151XDF9)
  4-(phosphooxy)-L-threonine + 2-oxoglutarate = (R)-3-hydroxy-2-oxo-4-phosphooxybutanoate + L-glutamate [RHEA:16573]
  O-phospho-L-serine + 2-oxoglutarate = 3-phosphooxypyruvate + L-glutamate [RHEA:14329]
